photorespiration

Organism: Saccharum spontaneum
Source: WildsugarcaneCyc enzyme list, placed on PMN pathways by enzyme name (computationally predicted pathway/genome database)

Reaction steps:
1. D-ribulose-1,5-bisphosphate + dioxygen => 2-phosphoglycolate + 3-phospho-D-glycerate + 2 H+ (EC 1.13.11; RXN-961)
   no enzyme is linked to this step in the database
2. H2O + 2-phosphoglycolate => glycolate + phosphate (EC 3.1.3.18; GPH-RXN)
   enzyme: phosphoglycolate phosphatase, encoded by SSPON.05G0008170-1A, SSPON.01G0033390-1A, SSPON.01G0033390-1P, SSPON.01G0033390-2D, SSPON.05G0008170-2C, SSPON.05G0008170-3D, SSPON.06G0010450-1A, SSPON.06G0010450-2B
3. glycolate + dioxygen => glyoxylate + hydrogen peroxide (EC 1.1.3.15; RXN-969)
   no enzyme is linked to this step in the database
4. glycine + hydroxypyruvate <=> glyoxylate + L-serine (EC 2.6.1.45; SERINE-GLYOXYLATE-AMINOTRANSFERASE-RXN)
   enzyme: serine-glyoxylate aminotransferase, encoded by SSPON.06G0001420-1A, SSPON.06G0001420-2B, SSPON.06G0019520-1B, SSPON.06G0001420-3C, SSPON.06G0001420-1P, SSPON.06G0001420-2P, SSPON.06G0001420-4D
5. H+ + hydroxypyruvate + NADH <=> D-glycerate + NAD+ (EC 1.1.1.29; GLYCERATE-DEHYDROGENASE-RXN)
   no enzyme is linked to this step in the database
6. D-glycerate + ATP => H+ + 3-phospho-D-glycerate + ADP (EC 2.7.1.31; GLY3KIN-RXN)
   enzyme: D-glycerate 3-kinase, encoded by SSPON.03G0009100-1A, SSPON.07G0016270-1A, SSPON.07G0016270-2B, SSPON.03G0009100-3D
7. glycine + a tetrahydrofolate + NAD+ => a 5,10-methylenetetrahydrofolate + ammonium + CO2 + NADH (EC 1.4.1.27; GCVMULTI-RXN)
   no enzyme is linked to this step in the database
   follows step 4
8. L-glutamate + glyoxylate <=> 2-oxoglutarate + glycine (EC 2.6.1.4; GLYCINE-AMINOTRANSFERASE-RXN)
   enzyme: glycine transaminase, encoded by SSPON.02G0026050-1A, SSPON.02G0026050-2B, SSPON.06G0019520-1B, SSPON.06G0001420-3C, SSPON.06G0001420-1P, SSPON.06G0001420-2P, SSPON.02G0026050-3C, SSPON.02G0026050-4D
   follows step 3
9. glycine + a 5,10-methylenetetrahydrofolate + H2O <=> L-serine + a tetrahydrofolate (EC 2.1.2.1; GLYOHMETRANS-RXN)
   enzyme: 5,10-methylenetetrahydrofolate:glycine hydroxymethyltransferase, encoded by SSPON.02G0029860-4D, SSPON.01G0027940-1A, SSPON.03G0029060-1B, SSPON.02G0029860-1A, SSPON.03G0029060-2C, SSPON.06G0013830-1A, SSPON.02G0029860-2B, SSPON.06G0013830-2B, SSPON.02G0029860-3C
   follows step 7

Genes (32): SSPON.05G0008170-1A, SSPON.01G0033390-1A, SSPON.01G0033390-1P, SSPON.01G0033390-2D, SSPON.05G0008170-2C, SSPON.05G0008170-3D, SSPON.06G0010450-1A, SSPON.06G0010450-2B, SSPON.06G0001420-1A, SSPON.06G0001420-2B, SSPON.06G0019520-1B, SSPON.06G0001420-3C, SSPON.06G0001420-1P, SSPON.06G0001420-2P, SSPON.06G0001420-4D, SSPON.03G0009100-1A, SSPON.07G0016270-1A, SSPON.07G0016270-2B, SSPON.03G0009100-3D, SSPON.02G0026050-1A, SSPON.02G0026050-2B, SSPON.02G0026050-3C, SSPON.02G0026050-4D, SSPON.02G0029860-4D, SSPON.01G0027940-1A, SSPON.03G0029060-1B, SSPON.02G0029860-1A, SSPON.03G0029060-2C, SSPON.06G0013830-1A, SSPON.02G0029860-2B, SSPON.06G0013830-2B, SSPON.02G0029860-3C

Identifier: PWY-181
Synonyms: C2 photorespiratory carbon oxidation cycle; PCO cycle
Pathway class: Photosynthesis
Linked pathways: glycolate -> glycolate and glyoxylate degradation II; hydrogen peroxide -> superoxide radicals degradation; 3-phospho-D-glycerate -> Calvin-Benson-Bassham cycle; D-ribulose-1,5-bisphosphate -> Calvin-Benson-Bassham cycle
Evidence in the reference record: computational

Summary (from the reference record of this pathway):
General Information: Rubisco (ribulose bisphosphate carboxylase/oxygenase) is a bifunctional enzyme that catalyzes both the carboxylation and oxygenation of D-ribulose-1,5-bisphosphate (RuBP). The carboxylation process is generally known as CO2 fixation (Calvin-Benson-Bassham cycle) whereas the oxygenation process is known as photorespiration (this pathway). Oxygenation of RuBP leads to the production of one molecule of 3-phospho-D-glycerate and one of 2-phosphoglycolate. The two substrates (O2 and CO2) are competitive with regard to rubisco, so that an increase in CO2 concentration inhibits oxygenation and vice versa. Another important factor influencing the rate of oxygenation is temperature. Photorespiration is enhanced by high temperature. The reasons for this are twofold: (i) as temperatures increase the solubility of CO2 diminishes more rapidly than that of O2 and (ii) the specificity factor (Ω) of Rubisco (which represents a measure of the relative specificity of CO2 with O2) decreases with increasing temperatures between 7°C and 35°C. Under conditions of low CO2 and high O2 concentrations, RuBP is oxidized to 3-phosphoglycerate and 2-phosphoglycolate. The latter cannot be used in the Calvin-Benson-Bassham cycle and, instead, is salvaged in the photorespiration pathway. This salvage pathway involves three types of organelles: chloroplasts, peroxisomes and mitochondria. The main features of this pathway include: (i) the conversion of two-carbon molecule, 2-phosphoglycolate, into glycine; (ii) the decarboxylation of two glycines, which generates serine, CO2 and NH3; and (iii) the conversion of the three-carbon serine into 3-phosphoglycerate, which re-enters the CO2 fixation Calvin-Benson-Bassham cycle. The first step of the pathway involves the dephosphorylation of 2-phosphoglycolate, which not only recycles Pi within the chloroplast but also prevents accumulation of 2-phosphoglycolate, a potent inhibitor of triose-P isomerase (EC 5.3.1.1). In its dephosphorylated form glycolate is exported to the cytoplasm where it is oxidized in the peroxisomes to glyoxylate. The hydrogen peroxide generated during this step is detoxified by catalases (see superoxide radicals degradation; [PMID 15012254]) in the peroxisome. Glyoxylate is then converted into glycine by two different enzymes: serine:glyoxylate aminotransferase (EC 2.6.1.45) and glutamate:glyoxylate aminotransferase (EC 2.6.1.4). The actual desired outcome is the conversion of glyoxylate into hydroxypyruvate, which is the other products of serine:glyoxylate aminotransferase (glyoxylate + L-serine ↔ hydroxypyruvate + glycine). Glycine is in fact converted into serine in the mitochondrion by glycine decarboxylase where it is extremely abundant. Glycine decarboxylase has four different subunit (P, H, T and L), which catalyze the transfer of a methylene group from glycine to tetrahydropteroyl mono-L-glutamate with the concomitant release of NH3 and CO2, and production of NADH. [Note: NH3, which is an extremely valuable resource, is efficiently refixed by glutamine synthetase (EC 6.3.1.2) in the chloroplast. Moreover, the release of CO2 during the formation of serine decreases the overall efficiency of photosynthesis.] The methylene group is then transferred to another glycine molecule to form serine by a serine hydroxylmetyltransferase (EC 2.1.2.1). Back in the peroxisome, serine is used to convert glyoxylate into hydroxypyruvate via serine:glyoxylate aminotransferase (EC 2.6.1.45) as mentioned above. The last of the peroxisome steps consists in the reduction of hydroxypyruvate into D-glycerate by an NADH-dependent hydroxypyruvate reductase. Glycerate is then redirected to the chloroplast where it is phosphorylated to 3-phospho-D-glycerate and reenters the Calvin cycle. The outcome of photorespiration is loss of CO2 and energy in photosynthetic cells. The biological function of photorespiration is not clear. One possibility is that photorespiration is necessary under conditions of high light intensity and low CO2 concentration (i.e. when stomata is closed under water stress) to dissipate excess ATP and reducing power from the photosynthesis light reactions, thus to prevent damage to the photosynthetic apparatus.
